Sulfur metabolism in Haloarcula marismortui (strain ATCC 43049 / DSM 3752 / JCM 8966 / VKM B-1809)
Subsystem of Path2Models BMID000000141097, a genome-scale metabolic model of Haloarcula marismortui (strain ATCC 43049 / DSM 3752 / JCM 8966 / VKM B-1809). It holds 6 reactions and 19 genes.
The model assigns no subsystems; reactions are grouped by the KEGG pathway of their KEGG reaction, so a group may be only a fragment of its pathway. Arrows are two-way because the pipeline did not curate directions.

1. O3-acetyl-L-serine:hydrogen-sulfide 2-amino-2-carboxyethyltransferase (MNXR30965_i), EC 2.5.1.47, 2.5.1.49, 2.5.1.65, 4.2.99.8
   acetate + L-cysteine zwitterion <=> O-acetyl-L-serine zwitterion + hydrogen sulfide  (intracellular)
   Genes: cysK [rrnAC0137] or RR_RS09490 [rrnAC1236] or MetaCyc_GJDH_128_MONOMER or MetaCyc_GJDH_1110_MONOMER

2. acetyl-CoA:L-serine O-acetyltransferase (MNXR4808_i), EC 2.3.1.30
   CoA + O-acetyl-L-serine zwitterion <=> acetyl-CoA(4-) + L-serine  (intracellular)
   Genes: epsC [pNG7330] or cysE [rrnAC1087] or MetaCyc_GJDH_978_MONOMER or MetaCyc_GJDH_3491_MONOMER

3. O4-succinyl-L-homoserine:hydrogen sulfide S-(3-amino-3-carboxypropyl)transferase (MNXR32404_i), EC 2.5.1.-, 2.5.1.48, 4.2.99.9
   O-succinyl-L-homoserinate(1-) + hydrogen sulfide <=> homocysteine zwitterion + succinate(2-)  (intracellular)
   Genes: RR_RS14785 [rrnAC2414]

4. thiosulfate:cyanide sulfurtranserase (MNXR1326_i), EC 2.8.1.1
   H(+) + hydrogen cyanide + trioxidosulfanidosulfate(1-) <=> H(+) + isothiocyanic acid + HSO(3)(-)  (intracellular)
   Genes: MetaCyc_GJDH_1921_MONOMER or MetaCyc_GJDH_1940_MONOMER or MetaCyc_GJDH_1920_MONOMER

5. adenosine 3',5'-bisphosphate,sulfite:oxidized-thioredoxin oxidoreductase (3'-phosphoadenosine-5'-phosphosulfate -forming) (MNXR4102_i), EC 1.8.4.8
   H(+) + thioredoxin disulfide + adenosine 3',5'-bisphosphate + HSO(3)(-) <=> thioredoxin + 3'-phosphoadenosine-5'-phosphosulfate  (intracellular)
   Genes: RR_RS00350 [pNG2036] or RR_RS06880 [rrnAC0653] or MetaCyc_GJDH_579_MONOMER or MetaCyc_GJDH_4261_MONOMER

6. Sulfite:oxygen oxidoreductase (MNXR5501_i), EC 1.8.3.1
   H2O + dioxygen + HSO(3)(-) <=> H(+) + hydrogen peroxide + sulfate  (intracellular)
   Genes: MetaCyc_GJDH_1238_MONOMER or MetaCyc_GJDH_1479_MONOMER or MetaCyc_GJDH_2817_MONOMER